Organism: Paraglaciecola psychrophila 170. Proteins placed by automatic annotation (unreviewed entries).

Sub-pathway: betaine aldehyde from choline (cytochrome c reductase route)
Step 1 of 1: choline dehydrogenase (EC 1.1.99.1). Genes: C427_1065 (K6ZSH2)
  choline + A = betaine aldehyde + AH2 [RHEA:17433]

Not placed at a step:
Other members. Genes: betI (C427_1977, K7AIV9)

Pathway: betaine biosynthesis via choline pathway (amine and polyamine biosynthesis) in Paraglaciecola psychrophila 170.
